# Cell wall organisation > pectin > modification and degradation > polygalacturonase activities > polygalacturonase (PGX1)

Organism: Quercus lobata
Source: MapMan bin assignment (PLAZA 5.0)

Genes assigned to this bin (3):
- LOC115978279 (Pectin lyase-like superfamily protein)
- QL93p0135_0005
- QL03p058763

Identifier: 21.3.5.1.3
Parent bin: Cell wall organisation > pectin > modification and degradation > polygalacturonase activities
